A KEGG organism pathway
Organism: Acanthopagrus latus (yellowfin seabream) (Eukaryotes > Animals > Fishes > other Teleostei)
The steps and any description are KEGG's general ones. This genome's genes are matched to them by orthology.

Reaction sequence 1:
1. Acetyl-[acyl-carrier protein] + Malonyl-[acyl-carrier protein] => Acetoacetyl-[acp]. Acetyl-[acyl-carrier protein] + Malonyl-[acyl-carrier protein] <=> Acetoacetyl-[acp] + CO2 + Acyl-carrier protein (R04355, EC 2.3.1.179, 2.3.1.85). Catalysed by fatty acid synthase, animal type: fasn (119009623); 3-oxoacyl-[acyl-carrier-protein] synthase II: oxsm (119017217).
2. Acetoacetyl-[acp] <=> (3R)-3-Hydroxybutanoyl-[acyl-carrier protein]. (3R)-3-Hydroxybutanoyl-[acyl-carrier protein] + NADP+ <=> Acetoacetyl-[acp] + NADPH + H+ (R04533, EC 2.3.1.85, 1.1.1.-). Catalysed by fatty acid synthase, animal type: fasn; carbonyl reductase 4 / 3-oxoacyl-[acyl-carrier protein] reductase beta subunit: cbr4 (119027999).
3. (3R)-3-Hydroxybutanoyl-[acyl-carrier protein] <=> But-2-enoyl-[acyl-carrier protein]. (3R)-3-Hydroxybutanoyl-[acyl-carrier protein] <=> But-2-enoyl-[acyl-carrier protein] + H2O (R04428, EC 2.3.1.85, 4.2.1.-). Catalysed by fatty acid synthase, animal type: fasn; 3-hydroxyacyl-thioester dehydratase, animal type: 119020380.
4. But-2-enoyl-[acyl-carrier protein] <=> Butyryl-[acp]. Butyryl-[acp] + NADP+ <=> But-2-enoyl-[acyl-carrier protein] + NADPH + H+ (R04430, EC 2.3.1.85, 1.3.1.-). Catalysed by fatty acid synthase, animal type: fasn; mitochondrial enoyl-[acyl-carrier protein] reductase / trans-2-enoyl-CoA reductase: mecr (119005430).
5. Butyryl-[acp] + Malonyl-[acyl-carrier protein] => 3-Oxohexanoyl-[acp]. Butyryl-[acp] + Malonyl-[acyl-carrier protein] <=> 3-Oxohexanoyl-[acp] + CO2 + Acyl-carrier protein (R04952, EC 2.3.1.179, 2.3.1.85). Catalysed by fatty acid synthase, animal type: fasn; 3-oxoacyl-[acyl-carrier-protein] synthase II: oxsm.
6. 3-Oxohexanoyl-[acp] <=> (3R)-3-Hydroxyhexanoyl-[acyl-carrier protein]. (3R)-3-Hydroxyhexanoyl-[acyl-carrier protein] + NADP+ <=> 3-Oxohexanoyl-[acp] + NADPH + H+ (R04953, EC 2.3.1.85, 1.1.1.-). Catalysed by fatty acid synthase, animal type: fasn; carbonyl reductase 4 / 3-oxoacyl-[acyl-carrier protein] reductase beta subunit: cbr4.
7. (3R)-3-Hydroxyhexanoyl-[acyl-carrier protein] <=> trans-Hex-2-enoyl-[acp]. (3R)-3-Hydroxyhexanoyl-[acyl-carrier protein] <=> trans-Hex-2-enoyl-[acp] + H2O (R04954, EC 2.3.1.85, 4.2.1.-). Catalysed by fatty acid synthase, animal type: fasn; 3-hydroxyacyl-thioester dehydratase, animal type: 119020380.
8. trans-Hex-2-enoyl-[acp] <=> Hexanoyl-[acp]. Hexanoyl-[acp] + NADP+ <=> trans-Hex-2-enoyl-[acp] + NADPH + H+ (R04956, EC 2.3.1.85, 1.3.1.-). Catalysed by fatty acid synthase, animal type: fasn; mitochondrial enoyl-[acyl-carrier protein] reductase / trans-2-enoyl-CoA reductase: mecr.
9. Hexanoyl-[acp] + Malonyl-[acyl-carrier protein] => 3-Oxooctanoyl-[acp]. Hexanoyl-[acp] + Malonyl-[acyl-carrier protein] <=> 3-Oxooctanoyl-[acp] + CO2 + Acyl-carrier protein (R04957, EC 2.3.1.179, 2.3.1.85). Catalysed by fatty acid synthase, animal type: fasn; 3-oxoacyl-[acyl-carrier-protein] synthase II: oxsm.
10. 3-Oxooctanoyl-[acp] <=> (3R)-3-Hydroxyoctanoyl-[acyl-carrier protein]. (3R)-3-Hydroxyoctanoyl-[acyl-carrier protein] + NADP+ <=> 3-Oxooctanoyl-[acp] + NADPH + H+ (R04536, EC 2.3.1.85, 1.1.1.-). Catalysed by fatty acid synthase, animal type: fasn; carbonyl reductase 4 / 3-oxoacyl-[acyl-carrier protein] reductase beta subunit: cbr4.
11. (3R)-3-Hydroxyoctanoyl-[acyl-carrier protein] <=> trans-Oct-2-enoyl-[acp]. (3R)-3-Hydroxyoctanoyl-[acyl-carrier protein] <=> trans-Oct-2-enoyl-[acp] + H2O (R04537, EC 2.3.1.85, 4.2.1.-). Catalysed by fatty acid synthase, animal type: fasn; 3-hydroxyacyl-thioester dehydratase, animal type: 119020380.
12. trans-Oct-2-enoyl-[acp] <=> Octanoyl-[acp]. Octanoyl-[acp] + NADP+ <=> trans-Oct-2-enoyl-[acp] + NADPH + H+ (R04959, EC 2.3.1.85, 1.3.1.-). Catalysed by fatty acid synthase, animal type: fasn; mitochondrial enoyl-[acyl-carrier protein] reductase / trans-2-enoyl-CoA reductase: mecr.
13. Octanoyl-[acp] + Malonyl-[acyl-carrier protein] => 3-Oxodecanoyl-[acp]. Octanoyl-[acp] + Malonyl-[acyl-carrier protein] <=> 3-Oxodecanoyl-[acp] + CO2 + Acyl-carrier protein (R04960, EC 2.3.1.179, 2.3.1.85). Catalysed by fatty acid synthase, animal type: fasn; 3-oxoacyl-[acyl-carrier-protein] synthase II: oxsm.
14. 3-Oxodecanoyl-[acp] <=> (3R)-3-Hydroxydecanoyl-[acyl-carrier protein]. (3R)-3-Hydroxydecanoyl-[acyl-carrier protein] + NADP+ <=> 3-Oxodecanoyl-[acp] + NADPH (R04534, EC 2.3.1.85, 1.1.1.-). Catalysed by fatty acid synthase, animal type: fasn; carbonyl reductase 4 / 3-oxoacyl-[acyl-carrier protein] reductase beta subunit: cbr4.
15. (3R)-3-Hydroxydecanoyl-[acyl-carrier protein] <=> trans-Dec-2-enoyl-[acp]. (3R)-3-Hydroxydecanoyl-[acyl-carrier protein] <=> trans-Dec-2-enoyl-[acp] + H2O (R04535, EC 2.3.1.85, 4.2.1.-). Catalysed by fatty acid synthase, animal type: fasn; 3-hydroxyacyl-thioester dehydratase, animal type: 119020380.
16. trans-Dec-2-enoyl-[acp] <=> Decanoyl-[acp]. Decanoyl-[acp] + NADP+ <=> trans-Dec-2-enoyl-[acp] + NADPH + H+ (R04962, EC 2.3.1.85, 1.3.1.-). Catalysed by fatty acid synthase, animal type: fasn; mitochondrial enoyl-[acyl-carrier protein] reductase / trans-2-enoyl-CoA reductase: mecr.
17. Decanoyl-[acp] + Malonyl-[acyl-carrier protein] => 3-Oxododecanoyl-[acp]. Decanoyl-[acp] + Malonyl-[acyl-carrier protein] <=> 3-Oxododecanoyl-[acp] + CO2 + Acyl-carrier protein (R04963, EC 2.3.1.179, 2.3.1.85). Catalysed by fatty acid synthase, animal type: fasn; 3-oxoacyl-[acyl-carrier-protein] synthase II: oxsm.
18. 3-Oxododecanoyl-[acp] <=> (3R)-3-Hydroxydodecanoyl-[acyl-carrier protein]. (3R)-3-Hydroxydodecanoyl-[acyl-carrier protein] + NADP+ <=> 3-Oxododecanoyl-[acp] + NADPH + H+ (R04964, EC 2.3.1.85, 1.1.1.-). Catalysed by fatty acid synthase, animal type: fasn; carbonyl reductase 4 / 3-oxoacyl-[acyl-carrier protein] reductase beta subunit: cbr4.
19. (3R)-3-Hydroxydodecanoyl-[acyl-carrier protein] <=> trans-Dodec-2-enoyl-[acp]. (3R)-3-Hydroxydodecanoyl-[acyl-carrier protein] <=> trans-Dodec-2-enoyl-[acp] + H2O (R04965, EC 2.3.1.85, 4.2.1.-). Catalysed by fatty acid synthase, animal type: fasn; 3-hydroxyacyl-thioester dehydratase, animal type: 119020380.
20. trans-Dodec-2-enoyl-[acp] <=> Dodecanoyl-[acyl-carrier protein]. Dodecanoyl-[acyl-carrier protein] + NADP+ <=> trans-Dodec-2-enoyl-[acp] + NADPH + H+ (R04725, EC 2.3.1.85, 1.3.1.-). Catalysed by fatty acid synthase, animal type: fasn; mitochondrial enoyl-[acyl-carrier protein] reductase / trans-2-enoyl-CoA reductase: mecr.
21. Dodecanoyl-[acyl-carrier protein] + Malonyl-[acyl-carrier protein] => 3-Oxotetradecanoyl-[acp]. Dodecanoyl-[acyl-carrier protein] + Malonyl-[acyl-carrier protein] <=> 3-Oxotetradecanoyl-[acp] + CO2 + Acyl-carrier protein (R04726, EC 2.3.1.179, 2.3.1.85). Catalysed by fatty acid synthase, animal type: fasn; 3-oxoacyl-[acyl-carrier-protein] synthase II: oxsm.
22. 3-Oxotetradecanoyl-[acp] <=> (3R)-3-Hydroxytetradecanoyl-[acyl-carrier protein]. (3R)-3-Hydroxytetradecanoyl-[acyl-carrier protein] + NADP+ <=> 3-Oxotetradecanoyl-[acp] + NADPH + H+ (R04566, EC 2.3.1.85, 1.1.1.-). Catalysed by fatty acid synthase, animal type: fasn; carbonyl reductase 4 / 3-oxoacyl-[acyl-carrier protein] reductase beta subunit: cbr4.
23. (3R)-3-Hydroxytetradecanoyl-[acyl-carrier protein] <=> trans-Tetradec-2-enoyl-[acp]. (3R)-3-Hydroxytetradecanoyl-[acyl-carrier protein] <=> trans-Tetradec-2-enoyl-[acp] + H2O (R04568, EC 2.3.1.85, 4.2.1.-). Catalysed by fatty acid synthase, animal type: fasn; 3-hydroxyacyl-thioester dehydratase, animal type: 119020380.
24. trans-Tetradec-2-enoyl-[acp] <=> Tetradecanoyl-[acp]. Tetradecanoyl-[acp] + NADP+ <=> trans-Tetradec-2-enoyl-[acp] + NADPH + H+ (R04967, EC 2.3.1.85, 1.3.1.-). Catalysed by fatty acid synthase, animal type: fasn; mitochondrial enoyl-[acyl-carrier protein] reductase / trans-2-enoyl-CoA reductase: mecr.
25. Tetradecanoyl-[acp] + Malonyl-[acyl-carrier protein] => 3-Oxohexadecanoyl-[acp]. Tetradecanoyl-[acp] + Malonyl-[acyl-carrier protein] <=> 3-Oxohexadecanoyl-[acp] + CO2 + Acyl-carrier protein (R04968, EC 2.3.1.179, 2.3.1.85). Catalysed by fatty acid synthase, animal type: fasn; 3-oxoacyl-[acyl-carrier-protein] synthase II: oxsm.
26. 3-Oxohexadecanoyl-[acp] <=> (3R)-3-Hydroxypalmitoyl-[acyl-carrier protein]. (3R)-3-Hydroxypalmitoyl-[acyl-carrier protein] + NADP+ <=> 3-Oxohexadecanoyl-[acp] + NADPH + H+ (R04543, EC 2.3.1.85, 1.1.1.-). Catalysed by fatty acid synthase, animal type: fasn; carbonyl reductase 4 / 3-oxoacyl-[acyl-carrier protein] reductase beta subunit: cbr4.
27. (3R)-3-Hydroxypalmitoyl-[acyl-carrier protein] <=> trans-Hexadec-2-enoyl-[acp]. (3R)-3-Hydroxypalmitoyl-[acyl-carrier protein] <=> trans-Hexadec-2-enoyl-[acp] + H2O (R04544, EC 2.3.1.85, 4.2.1.-). Catalysed by fatty acid synthase, animal type: fasn; 3-hydroxyacyl-thioester dehydratase, animal type: 119020380.
28. trans-Hexadec-2-enoyl-[acp] <=> Hexadecanoyl-[acp]. Hexadecanoyl-[acp] + NADP+ <=> trans-Hexadec-2-enoyl-[acp] + NADPH + H+ (R04970, EC 2.3.1.85, 1.3.1.-). Catalysed by fatty acid synthase, animal type: fasn; mitochondrial enoyl-[acyl-carrier protein] reductase / trans-2-enoyl-CoA reductase: mecr.

Reaction sequence 2:
1. Acetyl-CoA <=> Malonyl-CoA. ATP + Acetyl-CoA + HCO3- <=> ADP + Orthophosphate + Malonyl-CoA (R00742, EC 6.4.1.2). Catalysed by acetyl-CoA carboxylase / biotin carboxylase 2: acacb (119019207); acetyl-CoA carboxylase / biotin carboxylase 1: acaca (119031084).
2. Malonyl-CoA => Malonyl-[acyl-carrier protein]. Malonyl-CoA + Acyl-carrier protein <=> CoA + Malonyl-[acyl-carrier protein] (R01626, EC 2.3.1.39, 2.3.1.85). Catalysed by [acyl-carrier-protein] S-malonyltransferase: mcat (119032352); fatty acid synthase, animal type: fasn.
3. From the substrate of step 1: Acetyl-CoA => Acetyl-[acyl-carrier protein]. Acetyl-CoA + Acyl-carrier protein <=> CoA + Acetyl-[acyl-carrier protein] (R01624, EC 2.3.1.85). Catalysed by fatty acid synthase, animal type: fasn.
4. Acetyl-[acyl-carrier protein] + Malonyl-[acyl-carrier protein] => Acetoacetyl-[acp]. Reaction R04355 (fasn, oxsm), as in step 1 of reaction sequence 1.

Further reactions:
* Hexadecanoic acid => Palmitoyl-CoA. ATP + Hexadecanoic acid + CoA <=> AMP + Palmitoyl-CoA + Diphosphate (R01280, EC 6.2.1.3). Catalysed by long-chain-fatty-acid---CoA ligase: 119007042, acsl4a (119007080), acsl5 (119009233), acsl3a (119010112), acsl3b (119010610), acsl6 (119031383), acsl1a (119019379), acsl2 (119020036); long-chain-fatty-acid---CoA ligase: acsbg2 (119029029), acsbg1 (119024154), 119019094, 119019096.
* Acyl-[acyl-carrier protein] + Malonyl-[acyl-carrier protein] => 3-Oxoacyl-[acyl-carrier protein]. Acyl-[acyl-carrier protein] + Malonyl-[acyl-carrier protein] <=> 3-Oxoacyl-[acyl-carrier protein] + CO2 + Acyl-carrier protein (R02768, EC 2.3.1.179). Catalysed by 3-oxoacyl-[acyl-carrier-protein] synthase II: oxsm.
* 3-Oxoacyl-[acyl-carrier protein] <=> (3R)-3-Hydroxyacyl-[acyl-carrier protein]. (3R)-3-Hydroxyacyl-[acyl-carrier protein] + NADP+ <=> 3-Oxoacyl-[acyl-carrier protein] + NADPH + H+ (R02767, EC 1.1.1.-). Catalysed by carbonyl reductase 4 / 3-oxoacyl-[acyl-carrier protein] reductase beta subunit: cbr4.
* (3R)-3-Hydroxyacyl-[acyl-carrier protein] <=> trans-2,3-Dehydroacyl-[acyl-carrier protein]. (3R)-3-Hydroxyacyl-[acyl-carrier protein] <=> trans-2,3-Dehydroacyl-[acyl-carrier protein] + H2O (R10208, EC 4.2.1.-). Catalysed by 3-hydroxyacyl-thioester dehydratase, animal type: 119020380.
* trans-2,3-Dehydroacyl-[acyl-carrier protein] <=> Acyl-[acyl-carrier protein]. Acyl-[acyl-carrier protein] + NADP+ <=> trans-2,3-Dehydroacyl-[acyl-carrier protein] + NADPH + H+ (R01404, EC 1.3.1.-). Catalysed by fatty acid synthase, animal type: fasn; mitochondrial enoyl-[acyl-carrier protein] reductase / trans-2-enoyl-CoA reductase: mecr.
* Hexadecanoyl-[acp] + Malonyl-[acyl-carrier protein] => 3-Oxostearoyl-[acp]. Hexadecanoyl-[acp] + Malonyl-[acyl-carrier protein] <=> 3-Oxostearoyl-[acp] + Acyl-carrier protein + CO2 (R07762, EC 2.3.1.179). Catalysed by 3-oxoacyl-[acyl-carrier-protein] synthase II: oxsm.
* Octanoyl-[acp] => Octanoic acid. Octanoyl-[acp] + H2O <=> Acyl-carrier protein + Octanoic acid (R08157, EC 3.1.2.21). Catalysed by medium-chain acyl-[acyl-carrier-protein] hydrolase: olah (119016758).
* Decanoyl-[acp] => Decanoic acid. Decanoyl-[acp] + H2O <=> Acyl-carrier protein + Decanoic acid (R08158, EC 3.1.2.21). Catalysed by medium-chain acyl-[acyl-carrier-protein] hydrolase: olah.
* Dodecanoyl-[acyl-carrier protein] => Dodecanoic acid. Dodecanoyl-[acyl-carrier protein] + H2O <=> Acyl-carrier protein + Dodecanoic acid (R04014, EC 3.1.2.21). Catalysed by medium-chain acyl-[acyl-carrier-protein] hydrolase: olah.
* Tetradecanoyl-[acp] => Tetradecanoic acid. Tetradecanoyl-[acp] + H2O <=> Acyl-carrier protein + Tetradecanoic acid (R08159, EC 3.1.2.14). Catalysed by fatty acid synthase, animal type: fasn.
* Hexadecanoyl-[acp] => Hexadecanoic acid. Hexadecanoyl-[acp] + H2O <=> Acyl-carrier protein + Hexadecanoic acid (R01706, EC 2.3.1.85). Catalysed by fatty acid synthase, animal type: fasn.
* Malonyl-CoA + Acetyl-CoA => Long-chain fatty acid. Acetyl-CoA + n Malonyl-CoA + 2n NADPH + 2n H+ <=> Long-chain fatty acid + n CO2 + 2n NADP+ + (n+1) CoA + n H2O (R05188, EC 2.3.1.85). Catalysed by fatty acid synthase, animal type: fasn.
* Long-chain fatty acid => Long-chain acyl-CoA. ATP + Long-chain fatty acid + CoA <=> AMP + Diphosphate + Long-chain acyl-CoA (R00390, EC 6.2.1.3). Catalysed by long-chain-fatty-acid---CoA ligase: 119007042, acsl4a, acsl5, acsl3a, acsl3b, acsl6, acsl1a, acsl2; long-chain-fatty-acid---CoA ligase: acsbg2, acsbg1, 119019094, 119019096.
* Malonate => Malonyl-CoA. ATP + Malonate + CoA <=> AMP + Diphosphate + Malonyl-CoA (R12300, EC 6.2.1.76, 6.2.1.-). Catalysed by malonyl-CoA/methylmalonyl-CoA synthetase: acsf3 (119018431).
* Long-chain acyl-[acyl-carrier protein] => Long-chain fatty acid. Long-chain acyl-[acyl-carrier protein] + H2O <=> Acyl-carrier protein + Long-chain fatty acid (R12329, EC 3.1.2.21). Catalysed by medium-chain acyl-[acyl-carrier-protein] hydrolase: olah.

Other genes on the map:
* hsd17b8 (119014652): estradiol 17-beta-dehydrogenase 8 [K13370; EC 1.1.1.62, 1.1.1.239]

Compounds on the reference map, across all species:
Acetyl-CoA; Malonyl-CoA; Palmitoyl-CoA; Acyl-[acyl-carrier protein]; Acyl-carrier protein; Hexadecanoic acid; Malonate; Long-chain fatty acid; 3-Oxoacyl-[acyl-carrier protein]; trans-2,3-Dehydroacyl-[acyl-carrier protein]; (9Z)-Octadecenoic acid; Oleoyl-[acyl-carrier protein]; Malonyl-[acyl-carrier protein]; (3R)-3-Hydroxyacyl-[acyl-carrier protein]; Octadecanoic acid; Decanoic acid; Dodecanoic acid; Long-chain acyl-CoA; Acetyl-[acyl-carrier protein]; Octadecanoyl-[acyl-carrier protein]; cis-Dec-3-enoyl-[acp]; But-2-enoyl-[acyl-carrier protein]; (3R)-3-Hydroxybutanoyl-[acyl-carrier protein]; (3R)-3-Hydroxydecanoyl-[acyl-carrier protein]; (3R)-3-Hydroxyoctanoyl-[acyl-carrier protein]; (3R)-3-Hydroxypalmitoyl-[acyl-carrier protein]; (3R)-3-Hydroxytetradecanoyl-[acyl-carrier protein]; Dodecanoyl-[acyl-carrier protein]; Acetoacetyl-[acp]; Butyryl-[acp]; 3-Oxohexanoyl-[acp]; (3R)-3-Hydroxyhexanoyl-[acyl-carrier protein]; trans-Hex-2-enoyl-[acp]; Hexanoyl-[acp]; 3-Oxooctanoyl-[acp]; trans-Oct-2-enoyl-[acp]; Octanoyl-[acp]; 3-Oxodecanoyl-[acp]; trans-Dec-2-enoyl-[acp]; Decanoyl-[acp]; 3-Oxododecanoyl-[acp]; (3R)-3-Hydroxydodecanoyl-[acyl-carrier protein]; trans-Dodec-2-enoyl-[acp]; 3-Oxotetradecanoyl-[acp]; trans-Tetradec-2-enoyl-[acp]; Tetradecanoyl-[acp]; 3-Oxohexadecanoyl-[acp]; trans-Hexadec-2-enoyl-[acp]; Hexadecanoyl-[acp]; Octanoic acid; Tetradecanoic acid; (9Z)-Hexadecenoic acid; 3-Oxostearoyl-[acp]; (3R)-3-Hydroxyoctadecanoyl-[acyl-carrier protein]; (2E)-Octadecenoyl-[acp]; Hexadecenoyl-[acyl-carrier protein]; Long-chain acyl-[acyl-carrier protein]; n-7 Unsaturated acyl-[acyl-carrier protein]

The pathway described above: Fatty acid biosynthesis - Acanthopagrus latus (yellowfin seabream)
KEGG pathway alat00061
Class: Metabolism > Lipid metabolism

Modules complete in this genome:
* beta-Oxidation, acyl-CoA synthesis (M00086)
* Fatty acid biosynthesis, initiation (M00082)
* Fatty acid biosynthesis, elongation (M00083)
* Fatty acid biosynthesis in mitochondria, animals (M00873)

Related pathways:
* Citrate cycle (TCA cycle); Fatty acid elongation; Fatty acid degradation; beta-Alanine metabolism; Glycerolipid metabolism; Glycerophospholipid metabolism; Pyruvate metabolism; Lipoic acid metabolism
